Organism: Sporisorium reilianum SRZ2. Proteins placed by automatic annotation (unreviewed entries).

Other members. Genes: sr11382 (E6ZLW5)

Pathway: D-erythroascorbate biosynthesis (cofactor biosynthesis) in Sporisorium reilianum SRZ2.
